L-threonine degradation via oxydo-reductase pathway in Devosia enhydra

Class: Amino-acid degradation. Proteins placed by automatic annotation (unreviewed entries).

Sub-pathway: glycine from L-threonine
Step 2 of 2: glycine C-acetyltransferase (EC 2.3.1.29). Genes: kbl (SAMN02983003_0288, A0A1K2HSQ8)
  glycine + acetyl-CoA = (2S)-2-amino-3-oxobutanoate + CoA [RHEA:20736]
